LPS core biosynthesis in Caballeronia arationis

Class: Bacterial outer membrane biogenesis. Proteins placed by automatic annotation (unreviewed entries).

Member: lipid IVA 3-deoxy-D-manno-octulosonic acid transferase (EC 2.4.99.12). Genes: SAMN05446927_4147 (A0A7Z7I7U4)
  lipid IVA (E. coli) + CMP-3-deoxy-beta-D-manno-octulosonate = alpha-Kdo-(2->6)-lipid IVA (E. coli) + CMP + H(+) [RHEA:28066]
